# RNA processing > pre-mRNA splicing > U2-type-intron-specific major spliceosome > U1 small nuclear ribonucleoprotein particle (snRNP) > protein factor (U1A)

Organism: Brassica napus
Source: MapMan bin assignment (PLAZA 5.0)

Genes assigned to this bin (2):
- A05p00350
- C04p00270

Identifier: 16.2.1.1.2
Parent bin: RNA processing > pre-mRNA splicing > U2-type-intron-specific major spliceosome > U1 small nuclear ribonucleoprotein particle (snRNP)
